A6J1F4
Organism: Rattus norvegicus (translated from human by orthology)
Evidence: text mining, prediction, high-throughput screens or automatic expansion of pathway diagrams; not curated as such by hand
Identifier: A6J1F4

Text-mined or predicted regulation:
- Transcription factors without a cited paper, each regulates transcription of A6J1F4: Egr1, Esr1, Ets1, Foxa1, Gata2, Gata3, Runx1 [PAZAR, DoRothEA confidence D]; Fos [ENCODE-proximal, PAZAR, DoRothEA confidence D]; Irf3 [ReMap, DoRothEA confidence D]; Nfya, Sp1 [ENCODE-proximal]